MapMan bin: Enzyme classification > EC_1 oxidoreductases > EC_1.17 oxidoreductase acting on CH or CH2 group
Species: Lotus japonicus
Database: MapMan bin assignment (PLAZA 5.0)
Identifier: 50.1.16
Parent bin: Enzyme classification > EC_1 oxidoreductases

Genes assigned to this bin (1):
- Lj2g0017879
